Amino acids and related molecules in Bacillus anthracis str Sterne
Subsystem of EMBL GEMs Bacillus anthracis str Sterne, a genome-scale metabolic model of Bacillus anthracis str Sterne. It holds 26 reactions and 22 genes.
The model file names no subsystems; reactions are grouped by the subsystem or pathway that their identifiers have in BiGG, VMH, KEGG or MetaCyc, so a group may be only a fragment of its pathway.

1. Acetylornithine deacetylase (ACODA_1), EC 3.5.1.14, 3.5.1.16
   N2-Acetyl-L-ornithine + H2O => Acetate + L Ornithine  (cytosol)
   Genes: YP_026747.1

2. N6 acetyl LL 2 6 diaminoheptanedioate amidohydrolase (ADPDA)
   H2O + N6 Acetyl LL 2 6 diaminopimelate <=> LL-2,6-Diaminoheptanedioate + Acetate  (cytosol)
   Genes: YP_030140.1

3. Ornithine carbamoyltransferase (OCBT_1), EC 2.1.3.3
   Carbamoyl phosphate + L Ornithine <=> L-Citrulline + H+ + Phosphate  (cytosol)
   Genes: YP_030286.1

4. Ornithine transaminase (ORNTA_1), EC 2.6.1.13
   2-Oxoglutarate + L Ornithine => L-Glutamate + L-Glutamate 5-semialdehyde  (cytosol)
   Genes: YP_027343.1

5. Acetyl L L diaminopimelate aminotransferase (APTA1i)
   L-Glutamate + N Acetyl L 2 amino 6 oxopimelate => 2-Oxoglutarate + N6 Acetyl LL 2 6 diaminopimelate  (cytosol)
   Genes: YP_030168.1

6. Histidinol phosphate transaminase (HSTPTr), EC 2.6.1.9
   L-Glutamate + 3-(Imidazol-4-yl)-2-oxopropyl phosphate => 2-Oxoglutarate + H+ + L-Histidinol phosphate  (cytosol)
   Genes: YP_027697.1

7. Ornithine transacetylase (ORNTAC_1), EC 2.3.1.35
   N2-Acetyl-L-ornithine + L-Glutamate <=> N-Acetyl-L-glutamate + L Ornithine  (cytosol)
   Genes: YP_030289.1

8. Tetrahydrodipicolinate acetyltransferase (APATi), EC 2.3.1.-, 2.3.1.89
   Acetyl-CoA + H2O + 2,3,4,5-Tetrahydrodipicolinate => CoA + N Acetyl L 2 amino 6 oxopimelate  (cytosol)
   Genes: YP_030141.1

9. Arginase (ARGN_1), EC 3.5.3.1
   L-Arginine + H2O => Urea + L Ornithine  (cytosol)
   Genes: YP_026440.1

10. Dihydroxy acid dehydratase  2 3 dihydroxy 3 methylpentanoate (DHAD3)
   (R)-2,3-Dihydroxy-3-methylpentanoate => H2O + R 2 Oxo 3 methylpentanoate  (cytosol)
   Genes: YP_027982.1

11. Isoleucine dehydrogenase (ILEDHr), EC 1.4.1.20, 1.4.1.9
   H2O + L-Isoleucine + NAD+ <=> H+ + NADH + Ammonium + R 2 Oxo 3 methylpentanoate  (cytosol)
   Genes: YP_030320.1

12. 2 3 diketo 5 methylthiopentyl 1 phosphate enolase (DM1PE), EC 3.1.3.77, 5.3.2.5
   2,3-diketo-5-methylthio-1-phosphopentane <=> H+ + 2 hydroxy 3 keto 5 methylthiopentenyl 1 phosphate  (cytosol)
   Genes: YP_030196.1

13. 2 hydroxy 3 keto 5 methylthiopentenyl 1 phosphate phophatase (HKM1PP)
   H2O + 2 hydroxy 3 keto 5 methylthiopentenyl 1 phosphate => H+ + Phosphate + 1 2 dihydroxy 3 keto 5 methylthiopentene  (cytosol)
   Genes: YP_030197.1

14. 3 hydroxyisobutyrate dehydrogenase (HIBD)
   NAD+ + 3-Hydroxy-2-methylpropanoate => H+ + NADH + 2R 2 Methyl 3 oxopropanoate  (cytosol)

15. Imidazoleglycerol phosphate dehydratase (IGPDH_1), EC 4.2.1.19
   D-erythro-1-(Imidazol-4-yl)glycerol 3-phosphate + H+ => H2O + 3-(Imidazol-4-yl)-2-oxopropyl phosphate  (cytosol)
   Genes: YP_027587.1

16. Imidazolonepropionase (IZPN_1), EC 3.5.2, 3.5.2.7
   H2O + 4-Imidazolone-5-propanoate => N-Formimidoyl-L-glutamate  (cytosol)
   Genes: YP_029696.1

17. Formimidoylglutamase (FGLU_1), EC 3.5.3.8
   H2O + N-Formimidoyl-L-glutamate => L-Glutamate + Formamide  (cytosol)
   Genes: YP_029695.1

18. Methylmalonate semialdehyde dehydrogenase  acylating (MMSDHir)
   CoA + NAD+ + S Methylmalonate semialdehyde => CO2 + NADH + Propanoyl-CoA  (cytosol)
   Genes: YP_028595.1

19. Phosphoribosyl AMP cyclohydrolase (PRAMPC_1), EC 3.5.4.19
   H+ + H2O + 1-(5-Phosphoribosyl)-AMP => 1-(5-Phosphoribosyl)-5-[(5-phosphoribosylamino)methylideneamino]imidazole-4-carboxamide  (cytosol)
   Genes: YP_027591.1

20. 5 deoxyribos 5 ylhomocysteinase (RHCYS), EC 4.4.1.21
   H2O + S-Ribosyl-L-homocysteine => L-Homocysteine + D-Ribose  (cytosol)

21. Sulfinoalanine decarboxylase (SALADC2), EC 4.1.1.15, 4.1.1.29
   L-Cysteate => CO2 + Taurine  (cytosol)

22. O succinylhomoserine lyase  methanethiol (SHSL3), EC 4.2.99.9
   O-Succinyl-L-homoserine + Methanethiol => H+ + L-Methionine + Succinate  (cytosol)
   Genes: YP_030407.1

23. L methionine S oxide reductase  H2O2 (METSR_S2)
   Hydrogen peroxide + L-Methionine => H2O + L Methionine S oxide  (cytosol)
   Genes: YP_027976.1

24. L methionine S oxide reductase  trdrd (METSR_S1), EC 1.8.4.13, 1.8.4.14
   Reduced thioredoxin + L Methionine S oxide => H2O + L-Methionine + Oxidized thioredoxin  (cytosol)
   Genes: YP_027976.1

25. Tryptophanase  L cysteine (TRPAS1), EC 4.4.1.1, 4.4.1.28, 4.4.1.8
   L-Cysteine + H2O => H+ + Hydrogen sulfide + Ammonium + Pyruvate  (cytosol)
   Genes: YP_030516.1

26. 2 keto 4 methylthiobutyrate transamination (UNK5)
   L-Aspartate + 2-keto-4-methylthiobutyrate => L-Methionine + Oxaloacetate  (cytosol)
   Genes: YP_030195.1